A KEGG organism pathway
Organism: Corynebacterium auriscanis (Prokaryotes > Bacteria > Actinomycetota > Corynebacterium)
Projected from a reference pathway through KEGG orthologs, so not all of it need apply to this organism.
Only part of this genome's gene assignments is listed here.

[Reaction sequence 1]
Step 1: alpha-D-Glucose => alpha-D-Glucose 6-phosphate. ATP + alpha-D-Glucose <=> ADP + alpha-D-Glucose 6-phosphate (R01786, EC 2.7.1.2). Catalysed by glucokinase: glkA (CAURIC_04035). Alternatively: Polyphosphate + alpha-D-Glucose <=> Polyphosphate + alpha-D-Glucose 6-phosphate (R02189, EC 2.7.1.63). Catalysed by polyphosphate glucokinase: ppgK (CAURIC_05970).
Step 2: alpha-D-Glucose 6-phosphate <=> D-Fructose 6-phosphate (R13199, EC 5.3.1.9). Catalysed by glucose-6-phosphate isomerase: pgi (CAURIC_02730).
Step 3: D-Fructose 6-phosphate => D-Fructose 1,6-bisphosphate. ATP + D-Fructose 6-phosphate <=> ADP + D-Fructose 1,6-bisphosphate (R00756, EC 2.7.1.11). Catalysed by ATP-dependent phosphofructokinase / diphosphate-dependent phosphofructokinase: pfkA (CAURIC_07065).
Step 4: D-Fructose 1,6-bisphosphate <=> Glycerone phosphate + D-Glyceraldehyde 3-phosphate (R01068, EC 4.1.2.13). Catalysed by fructose-bisphosphate aldolase, class II: fba (CAURIC_01540).
Step 5: Glycerone phosphate <=> D-Glyceraldehyde 3-phosphate. D-Glyceraldehyde 3-phosphate <=> Glycerone phosphate (R01015, EC 5.3.1.1). Catalysed by triosephosphate isomerase (TIM): tpiA (CAURIC_05470).
Step 6: D-Glyceraldehyde 3-phosphate <=> 3-Phospho-D-glyceroyl phosphate. D-Glyceraldehyde 3-phosphate + Orthophosphate + NAD+ <=> 3-Phospho-D-glyceroyl phosphate + NADH + H+ (R01061, EC 1.2.1.12). Catalysed by glyceraldehyde 3-phosphate dehydrogenase (phosphorylating): gap1 (CAURIC_04965), gap2 (CAURIC_05480).
Step 7: 3-Phospho-D-glyceroyl phosphate <=> 3-Phospho-D-glycerate. ATP + 3-Phospho-D-glycerate <=> ADP + 3-Phospho-D-glyceroyl phosphate (R01512, EC 2.7.2.3). Catalysed by phosphoglycerate kinase: pgk (CAURIC_05475).
Step 8: 3-Phospho-D-glycerate <=> 2-Phospho-D-glycerate. 2-Phospho-D-glycerate <=> 3-Phospho-D-glycerate (R01518, EC 5.4.2.11). Catalysed by 2,3-bisphosphoglycerate-dependent phosphoglycerate mutase: gpmA (CAURIC_10255).
Step 9: 2-Phospho-D-glycerate <=> Phosphoenolpyruvate. 2-Phospho-D-glycerate <=> Phosphoenolpyruvate + H2O (R00658, EC 4.2.1.11). Catalysed by enolase 1/2/3: eno (CAURIC_07930).
Step 10: Phosphoenolpyruvate => Pyruvate. ATP + Pyruvate <=> ADP + Phosphoenolpyruvate (R00200, EC 2.7.1.40). Catalysed by pyruvate kinase: pyk (CAURIC_04395).

[Reaction sequence 2]
Step 1: Oxaloacetate => Phosphoenolpyruvate. GTP + Oxaloacetate <=> GDP + Phosphoenolpyruvate + CO2 (R00431, EC 4.1.1.32). Catalysed by phosphoenolpyruvate carboxykinase (GTP): pckG (CAURIC_01125). Alternatively: ITP + Oxaloacetate <=> IDP + Phosphoenolpyruvate + CO2 (R00726, EC 4.1.1.32). Catalysed by phosphoenolpyruvate carboxykinase (GTP): pckG.
Step 2: Phosphoenolpyruvate <=> 2-Phospho-D-glycerate. Reaction R00658 (eno), as in step 9 of reaction sequence 1.
Step 3: 2-Phospho-D-glycerate <=> 3-Phospho-D-glycerate. Reaction R01518 (gpmA), as in step 8 of reaction sequence 1.
Step 4: 3-Phospho-D-glycerate <=> 3-Phospho-D-glyceroyl phosphate. Reaction R01512 (pgk), as in step 7 of reaction sequence 1.
Step 5: 3-Phospho-D-glyceroyl phosphate <=> D-Glyceraldehyde 3-phosphate. Reaction R01061 (gap1, gap2), as in step 6 of reaction sequence 1.
Step 6: D-Glyceraldehyde 3-phosphate <=> Glycerone phosphate. Reaction R01015 (tpiA), as in step 5 of reaction sequence 1.
Step 7: Glycerone phosphate + D-Glyceraldehyde 3-phosphate <=> D-Fructose 1,6-bisphosphate. Reaction R01068 (fba), as in step 4 of reaction sequence 1.
Step 8: D-Fructose 1,6-bisphosphate => D-Fructose 6-phosphate. D-Fructose 1,6-bisphosphate + H2O <=> D-Fructose 6-phosphate + Orthophosphate (R00762, EC 3.1.3.11). Catalysed by fructose-1,6-bisphosphatase II: glpX (CAURIC_07725).

[Reaction sequence 3]
Step 1: Pyruvate + Thiamin diphosphate => 2-(alpha-Hydroxyethyl)thiamine diphosphate. Pyruvate + Thiamin diphosphate <=> 2-(alpha-Hydroxyethyl)thiamine diphosphate + CO2 (R00014, EC 1.2.4.1). Catalysed by pyruvate dehydrogenase E1 component: aceE (CAURIC_03715).
Step 2: 2-(alpha-Hydroxyethyl)thiamine diphosphate + Enzyme N6-(lipoyl)lysine <=> [Dihydrolipoyllysine-residue acetyltransferase] S-acetyldihydrolipoyllysine + Thiamin diphosphate (R03270, EC 1.2.4.1). Catalysed by pyruvate dehydrogenase E1 component: aceE.
Step 3: [Dihydrolipoyllysine-residue acetyltransferase] S-acetyldihydrolipoyllysine <=> Acetyl-CoA + Enzyme N6-(dihydrolipoyl)lysine. Acetyl-CoA + Enzyme N6-(dihydrolipoyl)lysine <=> CoA + [Dihydrolipoyllysine-residue acetyltransferase] S-acetyldihydrolipoyllysine (R02569, EC 2.3.1.12). Catalysed by pyruvate dehydrogenase E2 component (dihydrolipoyllysine-residue acetyltransferase): aceF (CAURIC_03900).
Alternative to steps 1-3: Pyruvate => Acetyl-CoA. Pyruvate + CoA + NAD+ <=> Acetyl-CoA + CO2 + NADH + H+ (R00209, EC 1.2.1.104). Catalysed by pyruvate dehydrogenase E1 component: aceE; dihydrolipoyl dehydrogenase: lpd (CAURIC_10380); pyruvate dehydrogenase E2 component (dihydrolipoyllysine-residue acetyltransferase): aceF.
Step 4: Enzyme N6-(dihydrolipoyl)lysine <=> Enzyme N6-(lipoyl)lysine. Enzyme N6-(dihydrolipoyl)lysine + NAD+ <=> Enzyme N6-(lipoyl)lysine + NADH + H+ (R07618, EC 1.8.1.4). Catalysed by dihydrolipoyl dehydrogenase: lpd.

[Further reactions]
alpha-D-Glucose <=> beta-D-Glucose (R01602, EC 5.1.3.3). Catalysed by aldose 1-epimerase: galM (CAURIC_01960).
beta-D-Glucose => beta-D-Glucose 6-phosphate. ATP + beta-D-Glucose <=> ADP + beta-D-Glucose 6-phosphate (R01600, EC 2.7.1.2). Catalysed by glucokinase: glkA.
beta-D-Glucose => beta-D-Glucose 6-phosphate. Polyphosphate + beta-D-Glucose <=> Polyphosphate + beta-D-Glucose 6-phosphate (R02187, EC 2.7.1.63). Catalysed by polyphosphate glucokinase: ppgK.
alpha-D-Glucose 6-phosphate <=> beta-D-Glucose 6-phosphate (R02739, EC 5.3.1.9). Catalysed by glucose-6-phosphate isomerase: pgi.
alpha-D-Glucose 6-phosphate <=> beta-D-Fructose 6-phosphate (R02740, EC 5.3.1.9). Catalysed by glucose-6-phosphate isomerase: pgi.
D-Fructose 6-phosphate <=> D-Fructose 1,6-bisphosphate. Diphosphate + D-Fructose 6-phosphate <=> Orthophosphate + D-Fructose 1,6-bisphosphate (R00764, EC 2.7.1.90). Catalysed by ATP-dependent phosphofructokinase / diphosphate-dependent phosphofructokinase: pfkA.
Acetaldehyde <=> Acetate. Acetaldehyde + NADP+ + H2O <=> Acetate + NADPH + H+ (R00711, EC 1.2.1.-). Catalysed by aldehyde dehydrogenase: thcA (CAURIC_01465).
(S)-Lactate <=> Pyruvate. (S)-Lactate + NAD+ <=> Pyruvate + NADH + H+ (R00703, EC 1.1.1.27). Catalysed by L-lactate dehydrogenase: ldh1 (CAURIC_00910).
Ethanol <=> Acetaldehyde. Ethanol + NADP+ <=> Acetaldehyde + NADPH + H+ (R00746, EC 1.1.1.2). Catalysed by alcohol dehydrogenase (NADP+): adhC2 (CAURIC_11155).
D-Glucose 1-phosphate <=> alpha-D-Glucose 6-phosphate (R00959, EC 5.4.2.2). Catalysed by phosphoglucomutase: pgm (CAURIC_02840).
D-Glucose => alpha-D-Glucose 6-phosphate. Protein N(pi)-phospho-L-histidine + D-Glucose <=> Protein histidine + alpha-D-Glucose 6-phosphate (R02738, EC 2.7.1.199). Catalysed by sugar PTS system EIIA component: crr (CAURIC_01475).
Salicin => Salicin 6-phosphate. Protein N(pi)-phospho-L-histidine + Salicin <=> Protein histidine + Salicin 6-phosphate (R04394, EC 2.7.1.-). Catalysed by sugar PTS system EIIA component: crr.
Arbutin => Arbutin 6-phosphate. Protein N(pi)-phospho-L-histidine + Arbutin <=> Protein histidine + Arbutin 6-phosphate (R05132, EC 2.7.1.-). Catalysed by sugar PTS system EIIA component: crr.

Name of this pathway: Glycolysis / Gluconeogenesis - Corynebacterium auriscanis
KEGG pathway caus00010
Class: Metabolism > Carbohydrate metabolism

[Modules complete in this genome]
Glycolysis, core module involving three-carbon compounds (M00002)
Gluconeogenesis, oxaloacetate => fructose-6P (M00003)
Glycolysis (Embden-Meyerhof pathway), glucose => pyruvate (M00001)
Pyruvate oxidation, pyruvate => acetyl-CoA (M00307)
